7,8-dihydroneopterin triphosphate biosynthesis in Citrus sinensis

Class: Cofactor biosynthesis. Proteins placed by automatic annotation (unreviewed entries).

Other members. Genes: CISIN_1g0197051mg (A0A067FF08)
